Heme O biosynthesis in Acidovorax kalamii

Class: Porphyrin-containing compound metabolism. Proteins placed by automatic annotation (unreviewed entries).

Sub-pathway: heme O from protoheme
Step 1 of 1: heme o synthase (EC 2.5.1.141). Genes: ctaB (CBY09_20125, A0A235EH91)
  heme b + (2E,6E)-farnesyl diphosphate + H2O = Fe(II)-heme o + diphosphate [RHEA:28070]
